MapMan bin: Lipid metabolism > glycerolipid biosynthesis > phosphatidylethanolamine > CDP-ethanolamine pathway
Species: Magnolia biondii
Database: MapMan bin assignment (PLAZA 5.0)
Identifier: 5.2.4.1
Parent bin: Lipid metabolism > glycerolipid biosynthesis > phosphatidylethanolamine
Child terms with annotated genes: Lipid metabolism > glycerolipid biosynthesis > phosphatidylethanolamine > CDP-ethanolamine pathway > serine decarboxylase (1); Lipid metabolism > glycerolipid biosynthesis > phosphatidylethanolamine > CDP-ethanolamine pathway > ethanolamine kinase (1); Lipid metabolism > glycerolipid biosynthesis > phosphatidylethanolamine > CDP-ethanolamine pathway > CTP:phosphorylethanolamine cytidylyltransferase (3); Lipid metabolism > glycerolipid biosynthesis > phosphatidylethanolamine > CDP-ethanolamine pathway > aminoalcohol phosphotransferase (1)

Lipid metabolism > glycerolipid biosynthesis > phosphatidylethanolamine > CDP-ethanolamine pathway > serine decarboxylase (1):
MBI12_g36304_MAGBIO

Lipid metabolism > glycerolipid biosynthesis > phosphatidylethanolamine > CDP-ethanolamine pathway > ethanolamine kinase (1):
- MBI04_g07642_MAGBIO

Lipid metabolism > glycerolipid biosynthesis > phosphatidylethanolamine > CDP-ethanolamine pathway > CTP:phosphorylethanolamine cytidylyltransferase (3):
- MBI03_g01481_MAGBIO
- MBI16_g18200_MAGBIO
- MBI13_g31562_MAGBIO

Lipid metabolism > glycerolipid biosynthesis > phosphatidylethanolamine > CDP-ethanolamine pathway > aminoalcohol phosphotransferase (1):
MBI16_g27904_MAGBIO
